RNA processing > organelle machinery > RNA modification > C-to-U RNA editing > RNA editing factor (MORF)
Chenopodium quinoa, MapMan bin assignment (PLAZA 5.0)

Identifier: 16.11.3.3.1
Parent bin: RNA processing > organelle machinery > RNA modification > C-to-U RNA editing

Genes assigned to this bin (11):
- AUR62008768
- AUR62012555
- AUR62014214
- AUR62015252
- AUR62020157
- AUR62036106
- AUR62042712
- LOC110688237 (multiple organellar RNA editing factor 4, mitochondrial-like)
- LOC110689740 (multiple organellar RNA editing factor 2, chloroplastic-like)
- LOC110693470 (DAG protein, chloroplastic-like)
- LOC110734987 (multiple organellar RNA editing factor 3, mitochondrial)
